Regulon: SapurV1A.0209s0070 targets
Species: Salix purpurea
Database: PlantRegMap
Method: promoter scan with the factor's binding motif, no further support

Genes with the motif in their promoter (1159):
SapurV1A.0733s0070, SapurV1A.0800s0130, SapurV1A.0322s0040, SapurV1A.0439s0160, SapurV1A.0345s0080, SapurV1A.1193s0050, SapurV1A.0705s0170, SapurV1A.0981s0150, SapurV1A.2200s0030, SapurV1A.0634s0100, SapurV1A.0137s0090, SapurV1A.0480s0080, SapurV1A.0255s0100, SapurV1A.0072s0200, SapurV1A.0001s0020, SapurV1A.0036s0510, SapurV1A.0280s0220, SapurV1A.0045s0490, SapurV1A.0410s0140, SapurV1A.0014s1030, SapurV1A.0179s0210, SapurV1A.0039s0490, SapurV1A.0236s0520, SapurV1A.0773s0010, SapurV1A.1171s0090,
SapurV1A.0814s0010, SapurV1A.2907s0010, SapurV1A.1467s0050, SapurV1A.0076s0190, SapurV1A.0381s0180, SapurV1A.1070s0050, SapurV1A.1188s0110, SapurV1A.0558s0140, SapurV1A.0271s0250, SapurV1A.0202s0220, SapurV1A.0222s0100, SapurV1A.0349s0160, SapurV1A.0945s0070, SapurV1A.0648s0020, SapurV1A.0285s0010, SapurV1A.3328s0020, SapurV1A.3392s0020, SapurV1A.0088s0680, SapurV1A.0012s0090, SapurV1A.0441s0340, SapurV1A.0139s0140, SapurV1A.1106s0050, SapurV1A.0043s0540, SapurV1A.0161s0090, SapurV1A.0160s0150,
SapurV1A.0278s0310, SapurV1A.0454s0010, SapurV1A.0112s0160, SapurV1A.0520s0080, SapurV1A.1226s0040, SapurV1A.0163s0360, SapurV1A.0065s0530, SapurV1A.0388s0090, SapurV1A.0933s0010, SapurV1A.1486s0100, SapurV1A.0357s0160, SapurV1A.0499s0040, SapurV1A.2879s0020, SapurV1A.0612s0110, SapurV1A.0281s0180, SapurV1A.0062s0260, SapurV1A.0204s0170, SapurV1A.0070s0920, SapurV1A.0704s0050, SapurV1A.5529s0010, SapurV1A.0970s0120, SapurV1A.0051s0500, SapurV1A.0761s0120, SapurV1A.0317s0380, SapurV1A.0889s0010,
SapurV1A.0018s0150, SapurV1A.0632s0180, SapurV1A.0124s0290, SapurV1A.0297s0170, SapurV1A.2306s0020, SapurV1A.1972s0010, SapurV1A.0840s0030, SapurV1A.0640s0070, SapurV1A.1921s0050, SapurV1A.0182s0230, SapurV1A.0478s0080, SapurV1A.0566s0050, SapurV1A.3166s0010, SapurV1A.1174s0010, SapurV1A.0022s0010, SapurV1A.0093s0440, SapurV1A.0307s0190, SapurV1A.2912s0010, SapurV1A.0742s0140, SapurV1A.0001s1170, SapurV1A.0422s0240, SapurV1A.1251s0070, SapurV1A.2889s0010, SapurV1A.0108s0380, SapurV1A.1247s0050,
SapurV1A.0632s0190, SapurV1A.0067s0580, SapurV1A.0124s0060, SapurV1A.0453s0080, SapurV1A.0549s0160, SapurV1A.1034s0090, SapurV1A.0606s0020, SapurV1A.2272s0010, SapurV1A.0965s0020, SapurV1A.1491s0060, SapurV1A.0223s0240, SapurV1A.0413s0070, SapurV1A.1375s0020, SapurV1A.0371s0380, SapurV1A.0511s0040, SapurV1A.0439s0190, SapurV1A.0020s0720, SapurV1A.0031s0270, SapurV1A.0203s0080, SapurV1A.4711s0010, SapurV1A.0002s1090, SapurV1A.0369s0360, SapurV1A.0199s0010, SapurV1A.1897s0030, SapurV1A.0016s0360,
SapurV1A.0214s0440, SapurV1A.1729s0050, SapurV1A.3276s0010, SapurV1A.0368s0340, SapurV1A.1896s0010, SapurV1A.0341s0150, SapurV1A.2262s0020, SapurV1A.0908s0010, SapurV1A.0166s0200, SapurV1A.5043s0010, SapurV1A.0647s0020, SapurV1A.0576s0010, SapurV1A.4225s0010, SapurV1A.0691s0050, SapurV1A.0450s0050, SapurV1A.1274s0010, SapurV1A.0410s0020, SapurV1A.0289s0130, SapurV1A.0831s0100, SapurV1A.4073s0010, SapurV1A.0923s0100, SapurV1A.0235s0270, SapurV1A.0129s0400, SapurV1A.2709s0010, SapurV1A.0055s0360,
SapurV1A.0555s0030, SapurV1A.3540s0010, SapurV1A.0183s0250, SapurV1A.2659s0010, SapurV1A.0659s0100, SapurV1A.0888s0110, SapurV1A.0329s0040, SapurV1A.0006s0110, SapurV1A.1256s0030, SapurV1A.0346s0050, SapurV1A.0049s0220, SapurV1A.1549s0050, SapurV1A.0794s0050, SapurV1A.0111s0240, SapurV1A.0387s0070, SapurV1A.0843s0190, SapurV1A.0067s0080, SapurV1A.0036s0030, SapurV1A.0325s0240, SapurV1A.0158s0430, SapurV1A.2343s0030, SapurV1A.0089s0290, SapurV1A.0030s0020, SapurV1A.0219s0440, SapurV1A.0709s0210,
SapurV1A.0229s0020, SapurV1A.0425s0140, SapurV1A.0309s0280, SapurV1A.0246s0010, SapurV1A.2657s0010, SapurV1A.1389s0020, SapurV1A.0086s0350, SapurV1A.0022s0680, SapurV1A.0468s0190, SapurV1A.1824s0010, SapurV1A.0389s0210, SapurV1A.0023s0130, SapurV1A.2685s0010, SapurV1A.0961s0010, SapurV1A.0342s0130, SapurV1A.0147s0020, SapurV1A.0003s0920, SapurV1A.0005s0280, SapurV1A.0723s0070, SapurV1A.0428s0060, SapurV1A.0786s0030, SapurV1A.0064s0230, SapurV1A.1775s0020, SapurV1A.2873s0020, SapurV1A.0099s0420,
SapurV1A.0007s0630, SapurV1A.0070s0820, SapurV1A.0744s0150, SapurV1A.0390s0270, SapurV1A.2489s0030, SapurV1A.0038s0370, SapurV1A.2919s0040, SapurV1A.0881s0120, SapurV1A.1009s0090, SapurV1A.0096s0230, SapurV1A.0059s0300, SapurV1A.0320s0070, SapurV1A.1059s0060, SapurV1A.0705s0140, SapurV1A.0035s0300, SapurV1A.0311s0240, SapurV1A.0030s0290, SapurV1A.4150s0010, SapurV1A.4605s0010, SapurV1A.3046s0010, SapurV1A.0674s0010, SapurV1A.0863s0060, SapurV1A.1352s0040, SapurV1A.0152s0410, SapurV1A.0489s0200,
SapurV1A.1207s0100, SapurV1A.1575s0020, SapurV1A.1496s0030, SapurV1A.0047s0370, SapurV1A.0043s0090, SapurV1A.0697s0060, SapurV1A.0290s0050, SapurV1A.0359s0030, SapurV1A.0273s0090, SapurV1A.0106s0050, SapurV1A.0585s0030, SapurV1A.0137s0110, SapurV1A.0201s0130, SapurV1A.0911s0110, SapurV1A.1877s0050, SapurV1A.0383s0050, SapurV1A.0110s0310, SapurV1A.2117s0020, SapurV1A.1674s0030, SapurV1A.0053s0470, SapurV1A.0553s0070, SapurV1A.1300s0090, SapurV1A.5300s0010, SapurV1A.0195s0070, SapurV1A.0104s0110,
SapurV1A.0742s0010, SapurV1A.1117s0060, SapurV1A.2421s0030, SapurV1A.0427s0110, SapurV1A.0073s0130, SapurV1A.0691s0200, SapurV1A.0021s0090, SapurV1A.0687s0040, SapurV1A.1080s0050, SapurV1A.0501s0130, SapurV1A.0505s0080, SapurV1A.1092s0110, SapurV1A.0192s0100, SapurV1A.0053s0810, SapurV1A.0603s0060, SapurV1A.1301s0060, SapurV1A.0030s0210, SapurV1A.0618s0120, SapurV1A.0246s0060, SapurV1A.0120s0010, SapurV1A.0121s0050, SapurV1A.0039s0150, SapurV1A.0909s0140, SapurV1A.0222s0270, SapurV1A.4971s0010,
SapurV1A.0137s0130, SapurV1A.0335s0050, SapurV1A.0090s0020, SapurV1A.0006s0830, SapurV1A.0993s0090, SapurV1A.0177s0100, SapurV1A.0953s0050, SapurV1A.0229s0220, SapurV1A.0087s0210, SapurV1A.0716s0110, SapurV1A.0243s0200, SapurV1A.0508s0230, SapurV1A.0324s0180, SapurV1A.1462s0010, SapurV1A.0072s0660, SapurV1A.2868s0010, SapurV1A.0173s0160, SapurV1A.0168s0130, SapurV1A.0426s0040, SapurV1A.2919s0030, SapurV1A.0052s0450, SapurV1A.2014s0030, SapurV1A.1401s0020, SapurV1A.5755s0010, SapurV1A.4391s0010,
SapurV1A.0973s0100, SapurV1A.0202s0010, SapurV1A.1788s0010, SapurV1A.4643s0010, SapurV1A.0183s0020, SapurV1A.0099s0190, SapurV1A.3905s0020, SapurV1A.0064s0200, SapurV1A.1670s0010, SapurV1A.1611s0010, SapurV1A.0574s0130, SapurV1A.1048s0110, SapurV1A.0084s0320, SapurV1A.0877s0020, SapurV1A.1022s0030, SapurV1A.0456s0220, SapurV1A.0913s0060, SapurV1A.0013s0960, SapurV1A.0520s0060, SapurV1A.3385s0020, SapurV1A.2134s0010, SapurV1A.0870s0090, SapurV1A.2495s0040, SapurV1A.0136s0180, SapurV1A.0049s0130,
SapurV1A.1667s0020, SapurV1A.0065s0440, SapurV1A.0031s0460, SapurV1A.0164s0370, SapurV1A.0699s0050, SapurV1A.0480s0160, SapurV1A.0337s0050, SapurV1A.0161s0280, SapurV1A.0091s0330, SapurV1A.0444s0210, SapurV1A.0418s0240, SapurV1A.0287s0160, SapurV1A.0310s0200, SapurV1A.0804s0090, SapurV1A.0391s0260, SapurV1A.0747s0010, SapurV1A.0001s2650, SapurV1A.0173s0030, SapurV1A.0401s0140, SapurV1A.0095s0050, SapurV1A.0688s0010, SapurV1A.5454s0010, SapurV1A.0010s0390, SapurV1A.0231s0330, SapurV1A.0062s0160,
SapurV1A.0280s0020, SapurV1A.0041s0810, SapurV1A.3563s0010, SapurV1A.0479s0030, SapurV1A.0070s0140, SapurV1A.2455s0010, SapurV1A.0307s0160, SapurV1A.0012s0590, SapurV1A.0653s0030, SapurV1A.2588s0020, SapurV1A.0994s0060, SapurV1A.0463s0260, SapurV1A.1647s0040, SapurV1A.0153s0200, SapurV1A.1218s0060, SapurV1A.0211s0010, SapurV1A.0057s0090, SapurV1A.0085s0500, SapurV1A.0009s1170, SapurV1A.0152s0180, SapurV1A.1349s0050, SapurV1A.0574s0230, SapurV1A.3547s0010, SapurV1A.0013s0590, SapurV1A.0420s0360,
SapurV1A.0034s0690, SapurV1A.0852s0100, SapurV1A.1100s0050, SapurV1A.2792s0010, SapurV1A.0543s0170, SapurV1A.0707s0070, SapurV1A.0112s0120, SapurV1A.0332s0130, SapurV1A.0009s0890, SapurV1A.0292s0210, SapurV1A.1851s0060, SapurV1A.1360s0110, SapurV1A.3430s0010, SapurV1A.0328s0090, SapurV1A.0200s0230, SapurV1A.0059s0220, SapurV1A.0750s0080, SapurV1A.0787s0160, SapurV1A.0490s0060, SapurV1A.0702s0060, SapurV1A.0100s0110, SapurV1A.0291s0140, SapurV1A.1442s0060, SapurV1A.0053s0860, SapurV1A.0095s0370,
SapurV1A.0488s0140, SapurV1A.0130s0410, SapurV1A.0506s0030, SapurV1A.1121s0010, SapurV1A.2261s0030, SapurV1A.0021s0270, SapurV1A.0018s0170, SapurV1A.0593s0190, SapurV1A.0672s0180, SapurV1A.0144s0070, SapurV1A.1247s0040, SapurV1A.0051s0170, SapurV1A.0111s0100, SapurV1A.0011s0830, SapurV1A.0124s0270, SapurV1A.0266s0440, SapurV1A.1164s0010, SapurV1A.0141s0010, SapurV1A.0319s0090, SapurV1A.0107s0090, SapurV1A.0305s0170, SapurV1A.1021s0060, SapurV1A.0914s0040, SapurV1A.0612s0200, SapurV1A.0686s0070,
SapurV1A.0169s0050, SapurV1A.2057s0010, SapurV1A.2451s0010, SapurV1A.0463s0220, SapurV1A.0790s0010, SapurV1A.0089s0700, SapurV1A.0553s0060, SapurV1A.0158s0410, SapurV1A.0842s0110, SapurV1A.0501s0120, SapurV1A.1090s0050, SapurV1A.0213s0130, SapurV1A.4061s0020, SapurV1A.1257s0010, SapurV1A.0180s0010, SapurV1A.0262s0410, SapurV1A.2655s0010, SapurV1A.3431s0010, SapurV1A.1027s0010, SapurV1A.0150s0050, SapurV1A.0085s0080, SapurV1A.0095s0730, SapurV1A.0215s0310, SapurV1A.0248s0320, SapurV1A.0747s0050,
SapurV1A.0172s0290, SapurV1A.0113s0460, SapurV1A.1979s0040, SapurV1A.0669s0060, SapurV1A.0703s0160, SapurV1A.0076s0130, SapurV1A.0399s0220, SapurV1A.0014s1010, SapurV1A.0468s0300, SapurV1A.0285s0280, SapurV1A.0356s0030, SapurV1A.0920s0140, SapurV1A.0239s0290, SapurV1A.0243s0030, SapurV1A.3072s0020, SapurV1A.1542s0040, SapurV1A.1472s0040, SapurV1A.0344s0170, SapurV1A.0210s0160, SapurV1A.0876s0020, SapurV1A.0037s0270, SapurV1A.0028s0610, SapurV1A.2409s0010, SapurV1A.0151s0420, SapurV1A.0108s0290,
SapurV1A.0093s0500, SapurV1A.1114s0010, SapurV1A.0171s0290, SapurV1A.0321s0180, SapurV1A.0135s0270, SapurV1A.0068s0720, SapurV1A.1557s0030, SapurV1A.0280s0030, SapurV1A.0036s0270, SapurV1A.0699s0260, SapurV1A.1578s0020, SapurV1A.0588s0200, SapurV1A.0841s0150, SapurV1A.0220s0110, SapurV1A.0029s0130, SapurV1A.0448s0040, SapurV1A.0348s0030, SapurV1A.0051s0360, SapurV1A.0237s0030, SapurV1A.2325s0020, SapurV1A.0030s0390, SapurV1A.0592s0020, SapurV1A.0173s0340, SapurV1A.0432s0180, SapurV1A.0366s0020,
SapurV1A.0377s0140, SapurV1A.0306s0270, SapurV1A.0494s0010, SapurV1A.1665s0030, SapurV1A.0051s0510, SapurV1A.0993s0120, SapurV1A.0002s0400, SapurV1A.1320s0030, SapurV1A.0236s0010, SapurV1A.0727s0080, SapurV1A.7440s0010, SapurV1A.3584s0010, SapurV1A.0811s0060, SapurV1A.0168s0010, SapurV1A.0070s0860, SapurV1A.0206s0200, SapurV1A.0613s0170, SapurV1A.1160s0010, SapurV1A.0581s0080, SapurV1A.1230s0070, SapurV1A.0789s0060, SapurV1A.0224s0090, SapurV1A.0894s0020, SapurV1A.0637s0190, SapurV1A.0833s0010,
SapurV1A.0162s0250, SapurV1A.0341s0100, SapurV1A.1082s0040, SapurV1A.1847s0030, SapurV1A.1355s0050, SapurV1A.0896s0120, SapurV1A.1360s0030, SapurV1A.0015s0760, SapurV1A.0127s0100, SapurV1A.0806s0140, SapurV1A.1028s0030, SapurV1A.0052s0250, SapurV1A.2343s0050, SapurV1A.0262s0330, SapurV1A.0118s0190, SapurV1A.0233s0130, SapurV1A.0119s0510, SapurV1A.1381s0010, SapurV1A.0374s0100, SapurV1A.0090s0040, SapurV1A.1496s0040, SapurV1A.0221s0240, SapurV1A.0111s0200, SapurV1A.0062s0310, SapurV1A.1218s0040,
SapurV1A.1508s0030, SapurV1A.0157s0160, SapurV1A.1445s0010, SapurV1A.0110s0070, SapurV1A.0114s0060, SapurV1A.0139s0110, SapurV1A.0767s0110, SapurV1A.1032s0100, SapurV1A.5165s0010, SapurV1A.1791s0020, SapurV1A.3468s0010, SapurV1A.0483s0160, SapurV1A.0102s0380, SapurV1A.0362s0320, SapurV1A.0842s0120, SapurV1A.0392s0020, SapurV1A.0492s0070, SapurV1A.0593s0090, SapurV1A.0650s0170, SapurV1A.0377s0150, SapurV1A.0677s0120, SapurV1A.1561s0040, SapurV1A.0310s0030, SapurV1A.0937s0030, SapurV1A.0089s0020,
SapurV1A.0056s0730, SapurV1A.0117s0440, SapurV1A.0964s0050, SapurV1A.0250s0160, SapurV1A.0115s0460, SapurV1A.0184s0160, SapurV1A.1399s0020, SapurV1A.2325s0040, SapurV1A.0424s0060, SapurV1A.1757s0010, SapurV1A.1557s0010, SapurV1A.0705s0080, SapurV1A.2631s0050, SapurV1A.0447s0190, SapurV1A.0058s0150, SapurV1A.0004s1310, SapurV1A.1720s0020, SapurV1A.0927s0010, SapurV1A.0862s0030, SapurV1A.0540s0070, SapurV1A.0415s0140, SapurV1A.0909s0130, SapurV1A.0311s0090, SapurV1A.4363s0010, SapurV1A.0061s0390,
SapurV1A.0001s1340, SapurV1A.0072s0160, SapurV1A.0345s0040, SapurV1A.0280s0310, SapurV1A.0133s0380, SapurV1A.0001s2520, SapurV1A.0037s0540, SapurV1A.0405s0060, SapurV1A.3663s0010, SapurV1A.0642s0020, SapurV1A.1940s0010, SapurV1A.0088s0510, SapurV1A.2705s0010, SapurV1A.0747s0140, SapurV1A.0019s0150, SapurV1A.0095s0040, SapurV1A.0052s0460, SapurV1A.0087s0220, SapurV1A.0276s0280, SapurV1A.0038s0490, SapurV1A.0017s0750, SapurV1A.0281s0140, SapurV1A.3011s0010, SapurV1A.0322s0190, SapurV1A.1140s0040,
SapurV1A.1681s0010, SapurV1A.0637s0200, SapurV1A.0266s0110, SapurV1A.0803s0160, SapurV1A.0511s0050, SapurV1A.1121s0030, SapurV1A.5080s0010, SapurV1A.0382s0220, SapurV1A.0188s0420, SapurV1A.0814s0020, SapurV1A.0006s0890, SapurV1A.3126s0010, SapurV1A.1652s0020, SapurV1A.0465s0330, SapurV1A.0510s0140, SapurV1A.0110s0270, SapurV1A.0202s0100, SapurV1A.1480s0100, SapurV1A.0174s0210, SapurV1A.2014s0020, SapurV1A.0073s0140, SapurV1A.1159s0050, SapurV1A.0326s0390, SapurV1A.0689s0090, SapurV1A.0071s0510,
SapurV1A.3763s0010, SapurV1A.1646s0020, SapurV1A.0894s0030, SapurV1A.0110s0250, SapurV1A.0183s0290, SapurV1A.0352s0220, SapurV1A.0679s0160, SapurV1A.0304s0120, SapurV1A.0003s0330, SapurV1A.0198s0440, SapurV1A.0760s0060, SapurV1A.0814s0030, SapurV1A.1827s0010, SapurV1A.0934s0020, SapurV1A.5588s0010, SapurV1A.0453s0110, SapurV1A.0190s0170, SapurV1A.0963s0070, SapurV1A.3675s0020, SapurV1A.0285s0260, SapurV1A.0199s0030, SapurV1A.0823s0030, SapurV1A.0180s0320, SapurV1A.0506s0020, SapurV1A.1567s0020,
SapurV1A.2421s0010, SapurV1A.0684s0060, SapurV1A.0137s0100, SapurV1A.0987s0040, SapurV1A.0726s0130, SapurV1A.3352s0030, SapurV1A.0042s0700, SapurV1A.0311s0110, SapurV1A.0614s0100, SapurV1A.0282s0070, SapurV1A.0319s0140, SapurV1A.0855s0070, SapurV1A.0206s0390, SapurV1A.0054s0440, SapurV1A.0833s0030, SapurV1A.0711s0030, SapurV1A.0032s0430, SapurV1A.0425s0060, SapurV1A.1438s0060, SapurV1A.1447s0100, SapurV1A.0230s0210, SapurV1A.1087s0090, SapurV1A.0008s0050, SapurV1A.0478s0150, SapurV1A.1305s0080,
SapurV1A.1278s0020, SapurV1A.0147s0420, SapurV1A.0380s0020, SapurV1A.0006s0430, SapurV1A.0608s0230, SapurV1A.0023s1080, SapurV1A.0150s0090, SapurV1A.1080s0040, SapurV1A.0384s0220, SapurV1A.1122s0040, SapurV1A.0028s0530, SapurV1A.1083s0130, SapurV1A.1070s0030, SapurV1A.0524s0140, SapurV1A.0045s0080, SapurV1A.0219s0480, SapurV1A.0233s0180, SapurV1A.0410s0210, SapurV1A.0006s0850, SapurV1A.0144s0210, SapurV1A.4843s0010, SapurV1A.0142s0280, SapurV1A.0073s0160, SapurV1A.0832s0140, SapurV1A.0101s0440,
SapurV1A.1100s0130, SapurV1A.0133s0420, SapurV1A.1829s0040, SapurV1A.0117s0370, SapurV1A.0056s0550, SapurV1A.0016s1060, SapurV1A.4828s0010, SapurV1A.0250s0050, SapurV1A.0113s0440, SapurV1A.1007s0030, SapurV1A.0985s0120, SapurV1A.0283s0250, SapurV1A.1573s0020, SapurV1A.4158s0020, SapurV1A.0052s0190, SapurV1A.4291s0020, SapurV1A.0108s0220, SapurV1A.0514s0050, SapurV1A.2044s0040, SapurV1A.0002s0680, SapurV1A.0294s0030, SapurV1A.0380s0110, SapurV1A.0341s0110, SapurV1A.1850s0010, SapurV1A.0167s0420,
SapurV1A.0139s0450, SapurV1A.0050s0210, SapurV1A.0390s0210, SapurV1A.2240s0040, SapurV1A.1898s0030, SapurV1A.0278s0330, SapurV1A.0212s0040, SapurV1A.0207s0110, SapurV1A.0040s0340, SapurV1A.0974s0090, SapurV1A.1394s0060, SapurV1A.0699s0100, SapurV1A.0027s0170, SapurV1A.0021s0010, SapurV1A.0197s0010, SapurV1A.0171s0040, SapurV1A.0592s0030, SapurV1A.0768s0130, SapurV1A.0511s0030, SapurV1A.0039s0610, SapurV1A.0191s0130, SapurV1A.1128s0140, SapurV1A.0811s0010, SapurV1A.0483s0170, SapurV1A.1066s0050,
SapurV1A.0811s0100, SapurV1A.1007s0010, SapurV1A.0236s0430, SapurV1A.0048s0490, SapurV1A.0081s0580, SapurV1A.2722s0040, SapurV1A.0045s0280, SapurV1A.0971s0180, SapurV1A.0424s0170, SapurV1A.0407s0170, SapurV1A.0180s0030, SapurV1A.0287s0230, SapurV1A.0331s0180, SapurV1A.0793s0090, SapurV1A.0006s0350, SapurV1A.1262s0060, SapurV1A.0795s0070, SapurV1A.1736s0050, SapurV1A.0087s0020, SapurV1A.0155s0170, SapurV1A.0065s0090, SapurV1A.0041s0640, SapurV1A.0043s0470, SapurV1A.5726s0020, SapurV1A.0106s0380,
SapurV1A.1436s0020, SapurV1A.2039s0010, SapurV1A.1851s0010, SapurV1A.1313s0030, SapurV1A.0670s0010, SapurV1A.1636s0010, SapurV1A.1425s0030, SapurV1A.1135s0080, SapurV1A.0441s0020, SapurV1A.5426s0020, SapurV1A.4043s0010, SapurV1A.1423s0020, SapurV1A.0002s0090, SapurV1A.0079s0470, SapurV1A.0632s0160, SapurV1A.0900s0070, SapurV1A.0416s0030, SapurV1A.1167s0050, SapurV1A.1679s0020, SapurV1A.5297s0010, SapurV1A.0113s0100, SapurV1A.0173s0350, SapurV1A.0053s0760, SapurV1A.1226s0020, SapurV1A.0450s0120,
SapurV1A.0198s0180, SapurV1A.0765s0060, SapurV1A.0063s0080, SapurV1A.0008s0410, SapurV1A.0471s0070, SapurV1A.0106s0270, SapurV1A.0103s0200, SapurV1A.1472s0010, SapurV1A.0212s0100, SapurV1A.1409s0110, SapurV1A.0011s0340, SapurV1A.0909s0010, SapurV1A.0204s0200, SapurV1A.0090s0060, SapurV1A.0084s0220, SapurV1A.0076s0430, SapurV1A.0809s0060, SapurV1A.0611s0050, SapurV1A.0015s0780, SapurV1A.0014s0610, SapurV1A.0897s0020, SapurV1A.0411s0290, SapurV1A.1053s0030, SapurV1A.0042s0240, SapurV1A.1029s0090,
SapurV1A.0016s0700, SapurV1A.0571s0210, SapurV1A.0537s0130, SapurV1A.0011s0240, SapurV1A.0670s0170, SapurV1A.1623s0060, SapurV1A.0920s0150, SapurV1A.5021s0010, SapurV1A.0346s0110, SapurV1A.1961s0010, SapurV1A.2958s0010, SapurV1A.0699s0110, SapurV1A.0117s0170, SapurV1A.0145s0030, SapurV1A.0023s1030, SapurV1A.0108s0300, SapurV1A.1016s0100, SapurV1A.0649s0070, SapurV1A.2030s0030, SapurV1A.1266s0010, SapurV1A.1078s0090, SapurV1A.0145s0440, SapurV1A.2927s0020, SapurV1A.0621s0150, SapurV1A.1083s0100,
SapurV1A.1718s0010, SapurV1A.0257s0070, SapurV1A.0233s0190, SapurV1A.0333s0340, SapurV1A.0255s0190, SapurV1A.1154s0020, SapurV1A.4585s0010, SapurV1A.0846s0010, SapurV1A.0368s0130, SapurV1A.0640s0210, SapurV1A.1065s0130, SapurV1A.0379s0310, SapurV1A.3361s0020, SapurV1A.0554s0200, SapurV1A.3756s0010, SapurV1A.3423s0010, SapurV1A.0269s0020, SapurV1A.0225s0300, SapurV1A.0110s0390, SapurV1A.0111s0020, SapurV1A.0494s0180, SapurV1A.0734s0100, SapurV1A.0369s0400, SapurV1A.0121s0030, SapurV1A.2423s0010,
SapurV1A.0148s0100, SapurV1A.0057s0420, SapurV1A.2611s0010, SapurV1A.0125s0160, SapurV1A.2810s0040, SapurV1A.5978s0010, SapurV1A.0079s0200, SapurV1A.0205s0250, SapurV1A.0139s0280, SapurV1A.0015s0430, SapurV1A.2132s0020, SapurV1A.0973s0050, SapurV1A.2953s0020, SapurV1A.1153s0060, SapurV1A.2421s0050, SapurV1A.0672s0010, SapurV1A.0354s0350, SapurV1A.0354s0290, SapurV1A.2926s0020, SapurV1A.0070s0620, SapurV1A.0052s0280, SapurV1A.0130s0510, SapurV1A.0070s0760, SapurV1A.0269s0150, SapurV1A.0787s0030,
SapurV1A.1090s0020, SapurV1A.0149s0460, SapurV1A.0422s0230, SapurV1A.0253s0080, SapurV1A.0096s0400, SapurV1A.0391s0300, SapurV1A.0192s0230, SapurV1A.0911s0070, SapurV1A.0137s0060, SapurV1A.0165s0140, SapurV1A.1581s0080, SapurV1A.1190s0090, SapurV1A.0696s0080, SapurV1A.1064s0100, SapurV1A.1182s0040, SapurV1A.0676s0120, SapurV1A.0022s0530, SapurV1A.0125s0440, SapurV1A.1553s0010, SapurV1A.0011s0800, SapurV1A.0532s0210, SapurV1A.0610s0030, SapurV1A.0007s1120, SapurV1A.0131s0240, SapurV1A.0030s0480,
SapurV1A.0331s0190, SapurV1A.1276s0030, SapurV1A.0004s0100, SapurV1A.0432s0150, SapurV1A.0542s0190, SapurV1A.1160s0110, SapurV1A.0345s0090, SapurV1A.0478s0180, SapurV1A.0043s0810, SapurV1A.0187s0440, SapurV1A.0139s0370, SapurV1A.0078s0460, SapurV1A.0040s0430, SapurV1A.0014s1000, SapurV1A.0539s0020, SapurV1A.3768s0010, SapurV1A.0098s0210, SapurV1A.0034s0390, SapurV1A.1159s0040, SapurV1A.3887s0010, SapurV1A.0618s0130, SapurV1A.0723s0110, SapurV1A.0118s0310, SapurV1A.0115s0490, SapurV1A.0456s0080,
SapurV1A.0296s0030, SapurV1A.1148s0010, SapurV1A.0037s0750, SapurV1A.0065s0260, SapurV1A.0191s0140, SapurV1A.0464s0170, SapurV1A.1450s0020, SapurV1A.0415s0130, SapurV1A.0090s0080, SapurV1A.1244s0050, SapurV1A.0374s0090, SapurV1A.0421s0070, SapurV1A.0122s0160, SapurV1A.0857s0160, SapurV1A.0367s0100, SapurV1A.0016s0370, SapurV1A.0534s0150, SapurV1A.0046s0170, SapurV1A.0243s0460, SapurV1A.1082s0070, SapurV1A.0246s0120, SapurV1A.0584s0040, SapurV1A.0028s0080, SapurV1A.0274s0170, SapurV1A.2389s0050,
SapurV1A.0242s0220, SapurV1A.1049s0020, SapurV1A.0001s2490, SapurV1A.0989s0060, SapurV1A.0073s0120, SapurV1A.0001s2900, SapurV1A.0079s0190, SapurV1A.0260s0060, SapurV1A.0125s0500, SapurV1A.0460s0150, SapurV1A.4468s0010, SapurV1A.0039s0480, SapurV1A.0091s0160, SapurV1A.0105s0220, SapurV1A.1360s0020, SapurV1A.1250s0040, SapurV1A.1125s0020, SapurV1A.2921s0030, SapurV1A.2935s0010, SapurV1A.7109s0010, SapurV1A.4400s0010, SapurV1A.0918s0020, SapurV1A.0163s0330, SapurV1A.4906s0010, SapurV1A.0215s0190,
SapurV1A.0400s0230, SapurV1A.0129s0200, SapurV1A.1384s0030, SapurV1A.0002s0050, SapurV1A.1428s0020, SapurV1A.0185s0220, SapurV1A.0134s0060, SapurV1A.1587s0020, SapurV1A.2264s0020, SapurV1A.0073s0150, SapurV1A.0103s0050, SapurV1A.0179s0100, SapurV1A.2711s0010, SapurV1A.0053s0730, SapurV1A.0883s0060, SapurV1A.0401s0170, SapurV1A.1209s0040, SapurV1A.0153s0550, SapurV1A.0817s0070, SapurV1A.0561s0050, SapurV1A.0081s0300, SapurV1A.1179s0080, SapurV1A.1342s0060, SapurV1A.0274s0160, SapurV1A.1403s0060,
SapurV1A.0047s0130, SapurV1A.0515s0090, SapurV1A.0486s0080, SapurV1A.0400s0050, SapurV1A.0759s0130, SapurV1A.0158s0180, SapurV1A.4864s0010, SapurV1A.0160s0070, SapurV1A.0579s0110, SapurV1A.0096s0080, SapurV1A.0010s1250, SapurV1A.0133s0220, SapurV1A.0254s0040, SapurV1A.4183s0010, SapurV1A.0002s1220, SapurV1A.0601s0050, SapurV1A.1561s0030, SapurV1A.0050s0020, SapurV1A.1311s0020, SapurV1A.0420s0110, SapurV1A.1228s0010, SapurV1A.0297s0200, SapurV1A.0027s0320, SapurV1A.1085s0010, SapurV1A.0024s0460,
SapurV1A.0005s0760, SapurV1A.1176s0140, SapurV1A.0152s0010, SapurV1A.0038s0590, SapurV1A.0398s0150, SapurV1A.1532s0080, SapurV1A.0259s0160, SapurV1A.0769s0210, SapurV1A.0285s0150, SapurV1A.0260s0260, SapurV1A.0427s0160, SapurV1A.0052s0610, SapurV1A.0888s0160, SapurV1A.2577s0010, SapurV1A.0114s0120, SapurV1A.0569s0020, SapurV1A.0001s2320, SapurV1A.2651s0010, SapurV1A.3258s0010, SapurV1A.4929s0020, SapurV1A.0062s0020, SapurV1A.1622s0060, SapurV1A.3348s0020, SapurV1A.2185s0010, SapurV1A.0159s0060,
SapurV1A.0056s0680, SapurV1A.0294s0050, SapurV1A.0171s0130, SapurV1A.0225s0080, SapurV1A.0020s0130, SapurV1A.1534s0030, SapurV1A.1125s0070, SapurV1A.0473s0170, SapurV1A.1121s0070, SapurV1A.1389s0040, SapurV1A.1696s0010, SapurV1A.0909s0070, SapurV1A.0176s0020, SapurV1A.0510s0120, SapurV1A.0028s0100, SapurV1A.0136s0320, SapurV1A.0694s0040, SapurV1A.0267s0390, SapurV1A.0759s0170, SapurV1A.1328s0060, SapurV1A.0806s0240, SapurV1A.0035s0600, SapurV1A.0043s0360, SapurV1A.2643s0020, SapurV1A.0127s0130,
SapurV1A.0615s0040, SapurV1A.0279s0140, SapurV1A.0027s0940, SapurV1A.0798s0130, SapurV1A.0907s0110, SapurV1A.1412s0030, SapurV1A.3550s0010, SapurV1A.0973s0090, SapurV1A.1233s0080, SapurV1A.0335s0120, SapurV1A.0370s0140, SapurV1A.0374s0310, SapurV1A.0089s0010, SapurV1A.1336s0040, SapurV1A.0056s0620, SapurV1A.0158s0120, SapurV1A.0744s0120, SapurV1A.1226s0030, SapurV1A.0121s0090, SapurV1A.0115s0360, SapurV1A.0048s0670, SapurV1A.0150s0030, SapurV1A.0544s0120, SapurV1A.2906s0010, SapurV1A.0878s0080,
SapurV1A.0978s0040, SapurV1A.0386s0030, SapurV1A.1472s0030, SapurV1A.0669s0020, SapurV1A.1098s0040, SapurV1A.0046s0380, SapurV1A.0098s0160, SapurV1A.0102s0020, SapurV1A.0591s0050
